# Glutathione metabolism - Acetobacter pomorum
KEGG pathway apom00480
Organism: Acetobacter pomorum (Prokaryotes > Bacteria > Alphaproteobacteria > Acetobacter)
Genes are placed on KEGG's reference pathway by orthology. The organism may not use every step.
Only part of this genome's gene assignments is listed here.
Class: Metabolism > Metabolism of other amino acids

Glutathione biosynthesis, glutamate => glutathione (module M00118, complete in this genome):
1) L-Glutamate => gamma-L-Glutamyl-L-cysteine. ATP + L-Glutamate + L-Cysteine <=> ADP + Orthophosphate + gamma-L-Glutamyl-L-cysteine (R00894, EC 6.3.2.2). Catalysed by glutamate---cysteine ligase: CPF11_11660.
2) gamma-L-Glutamyl-L-cysteine => Glutathione. ATP + gamma-L-Glutamyl-L-cysteine + Glycine <=> ADP + Orthophosphate + Glutathione (R00497, EC 6.3.2.3). Catalysed by glutathione synthase: CPF11_11865.

Further reactions:
- NADPH + Glutathione disulfide => NADP+ + Glutathione. 2 Glutathione + NADP+ <=> Glutathione disulfide + NADPH + H+ (R00115, EC 1.8.1.7). Catalysed by glutathione reductase (NADPH): CPF11_06815.
- Glutathione => Glutathione disulfide. Hydrogen peroxide + 2 Glutathione <=> Glutathione disulfide + 2 H2O (R00274, EC 1.11.1.9). Catalysed by glutathione peroxidase: CPF11_12170.
- Glutathione => Cys-Gly + L-Glutamate. Glutathione + H2O <=> Cys-Gly + L-Glutamate (R00494, EC 3.4.19.13). Catalysed by gamma-glutamyltranspeptidase / glutathione hydrolase: ggt (CPF11_05960), CPF11_07135.
- Cys-Gly => Glycine + L-Cysteine. Cys-Gly + H2O <=> L-Cysteine + Glycine (R00899, EC 3.4.11.1). Catalysed by leucyl aminopeptidase: CPF11_03860, CPF11_06855.
- Glutathione + L-Amino acid => (5-L-Glutamyl)-L-amino acid + Cys-Gly. Glutathione + L-Amino acid <=> Cys-Gly + (5-L-Glutamyl)-L-amino acid (R01262, EC 2.3.2.2). Catalysed by gamma-glutamyltranspeptidase / glutathione hydrolase: ggt, CPF11_07135.
- RX + Glutathione => R-S-Glutathione. RX + Glutathione <=> Halide + R-S-Glutathione (R03522, EC 2.5.1.18). Catalysed by glutathione S-transferase: CPF11_02390, CPF11_07495, CPF11_07805, CPF11_12775, CPF11_13035.
- R-S-Glutathione => R-S-Cysteinylglycine + L-Glutamate. R-S-Glutathione + H2O <=> R-S-Cysteinylglycine + L-Glutamate (R03916, EC 2.3.2.2). Catalysed by gamma-glutamyltranspeptidase / glutathione hydrolase: ggt, CPF11_07135.
- R-S-Cysteinylglycine => S-Substituted L-cysteine + Glycine. R-S-Cysteinylglycine + H2O <=> S-Substituted L-cysteine + Glycine (R04951, EC 3.4.11.1). Catalysed by leucyl aminopeptidase: CPF11_03860, CPF11_06855.
- NADP+ => NADPH. Isocitrate + NADP+ <=> 2-Oxoglutarate + CO2 + NADPH + H+ (R00267, EC 1.1.1.42). Catalysed by isocitrate dehydrogenase: CPF11_04335.
- NADP+ => NADPH. 6-Phospho-D-gluconate + NADP+ <=> D-Ribulose 5-phosphate + CO2 + NADPH + H+ (R01528, EC 1.1.1.44). Catalysed by 6-phosphogluconate dehydrogenase: gnd (CPF11_09090).
- NADP+ => NADPH. beta-D-Glucose 6-phosphate + NADP+ <=> D-Glucono-1,5-lactone 6-phosphate + NADPH + H+ (R02736, EC 1.1.1.363, 1.1.1.49). Catalysed by glucose-6-phosphate 1-dehydrogenase: zwf (CPF11_10790).
- L-Ornithine => Putrescine. L-Ornithine <=> Putrescine + CO2 (R00670, EC 4.1.1.17). Catalysed by ornithine decarboxylase: CPF11_08170.
- Putrescine => Spermidine. S-Adenosylmethioninamine + Putrescine <=> 5'-Methylthioadenosine + Spermidine (R01920, EC 2.5.1.16). Catalysed by spermidine synthase: CPF11_08615.
- Cadaverine => Aminopropylcadaverine. S-Adenosylmethioninamine + Cadaverine <=> 5'-Methylthioadenosine + Aminopropylcadaverine (R08359, EC 2.5.1.16). Catalysed by spermidine synthase: CPF11_08615.

Modules complete in this genome:
- Glutathione biosynthesis, glutamate => glutathione (M00118)
